Organism: Gordonia jinghuaiqii. Proteins placed by automatic annotation (unreviewed entries).

Member: trehalose-phosphatase (EC 3.1.3.12). Genes: otsB (H1R19_03430, A0A7D7LXI9)
  alpha,alpha-trehalose 6-phosphate + H2O = alpha,alpha-trehalose + phosphate [RHEA:23420]
Other members. Genes: treZ (H1R19_14425, A0A7D7QUV5)

Pathway: trehalose biosynthesis (glycan biosynthesis) in Gordonia jinghuaiqii.
